# Motor proteins - Clarias gariepinus (North African catfish)
KEGG pathway cgar04814
Organism: Clarias gariepinus (North African catfish) (Eukaryotes > Animals > Fishes > Siluriformes)
Genes are placed on KEGG's reference pathway by orthology. The organism may not use every step.
Class: Cellular Processes > Cell motility

[Genes]
- dctn1a (128508649): dynactin 1 [K04648]
- dctn1b (128528647): dynactin 1 [K04648]
- actb1 (128506450): actin beta/gamma 1 [K05692]
- actb2 (128518866): actin beta/gamma 1 [K05692]
- myl1 (128524535): myosin light chain 1 [K05738]
- tnnc1b (128510338): troponin C, slow skeletal and cardiac muscles [K05865]
- tnnc1a (128510586): troponin C, slow skeletal and cardiac muscles [K05865]
- 128511722: troponin C, slow skeletal and cardiac muscles [K05865]
- 128510102: tubulin alpha-1A chain-like [K07374]
- 128532750: tubulin alpha chain-like isoform X1 [K07374]
- tubb5 (128520406): tubulin beta-5 chain [K07375]
- tubb1 (128526631): tubulin beta-1 chain [K07375]
- tubb2b (128529895): tubulin beta-2b chain [K07375]
- myo3a (128520317): myosin III [K08834; EC 2.7.11.1]
- myo3b (128524207): myosin III [K08834; EC 2.7.11.1]
- 128512828: tropomyosin 3 [K09290]
- myh9b (128515718): myosin heavy chain 9/10/11/14 [K10352]
- myh10 (128526600): myosin heavy chain 9/10/11/14 [K10352]
- 128526753: myosin heavy chain 9/10/11/14 [K10352]
- myh11a (128526841): myosin heavy chain 9/10/11/14 [K10352]
- myo1ha (128509203): myosin I [K10356]
- myo1ca (128512023): myosin I [K10356]
- myo1g (128515731): myosin I [K10356]
- myo1ea (128519026): myosin I [K10356]
- myo1eb (128520859): myosin I [K10356]
- myo1b (128523962): myosin I [K10356]
- myo1f (128530226): myosin I [K10356]
- myo1cb (128532881): myosin I [K10356]
- myo1d (128541269): myosin I [K10356]
- myo5b (128507567): myosin V [K10357]
- myo5aa (128527669): myosin V [K10357]
- myo5ab (128542708): myosin V [K10357]
- myo5c (128542715): myosin V [K10357]
- si:dkey-110c1.10 (128543404): myosin V [K10357]
- myo6a (128507326): myosin VI [K10358]
- myo6b (128535902): myosin VI [K10358]
- myo7ab (128507530): myosin VIIa [K10359]
- myo7aa (128527842): myosin VIIa [K10359]
- myo9b (128512171): myosin IX [K10360]
- myo9bl (128542549): myosin IX [K10360]
- myo9aa (128542748): myosin IX [K10360]
- myo15ab (128506379): myosin XV [K10361]
- myo15aa (128518318): myosin XV [K10361]
- myo15b (128541332): myosin XV [K10361]
- myo18aa (128505542): myosin XVIII [K10362]
- myo18ab (128533433): myosin XVIII [K10362]
- 128545338: myosin XVIII [K10362]
- capza1a (128526597): F-actin-capping protein subunit alpha [K10364]
- capza1b (128529727): F-actin-capping protein subunit alpha [K10364]
- capzb (128511531): F-actin-capping protein subunit beta [K10365]
- tnni1b (128526505): troponin I, slow skeletal muscle [K10371]
- tnni1c (128527930): troponin I, slow skeletal muscle [K10371]
- tnni4b.3 (128531388): troponin I, slow skeletal muscle [K10371]
- 128531774: troponin I, slow skeletal muscle [K10371]
- tnni1d (128534104): troponin I, slow skeletal muscle [K10371]
- tnni4a (128534727): troponin I, slow skeletal muscle [K10371]
- 128519943: troponin T, slow skeletal muscle [K10372]
- tnnt1 (128544071): troponin T, slow skeletal muscle [K10372]
- tpm3 (128515531): tropomyosin 1 [K10373]
- tpm1 (128515843): tropomyosin 1 [K10373]
- 128542879: tropomyosin 1 [K10373]
- tpm2 (128545384): tropomyosin 1 [K10373]
- tpm4b (128513234): tropomyosin 4 [K10375]
- tpm4a (128543271): tropomyosin 4 [K10375]
- tubg1 (128544505): tubulin gamma [K10389]
- tubd1 (128533034): tubulin delta [K10390]
- tube1 (128542486): tubulin epsilon [K10391]
- kif1b (128510344): kinesin family member 1 [K10392]
- kif1ca (128517155): kinesin family member 1 [K10392]
- kif1aa (128526313): kinesin family member 1 [K10392]
- kif1ab (128533506): kinesin family member 1 [K10392]
- kif2c (128507955): kinesin family member 2/24 [K10393]
- kif2a (128530173): kinesin family member 2/24 [K10393]
- 128545738: kinesin family member 2/24 [K10393]
- kif3a (128508662): kinesin family member 3A [K10394]
- kif4 (128508051): kinesin family member 4 [K10395]
- kif5c (128524181): kinesin family member 5 (plus-end-directed kinesin ATPase) [K10396; EC 5.6.1.3]
- kif5ab (128526530): kinesin family member 5 (plus-end-directed kinesin ATPase) [K10396; EC 5.6.1.3]
- 128526620: kinesin family member 5 (plus-end-directed kinesin ATPase) [K10396; EC 5.6.1.3]
- kif5aa (128530704): kinesin family member 5 (plus-end-directed kinesin ATPase) [K10396; EC 5.6.1.3]
- kif5bb (128541126): kinesin family member 5 (plus-end-directed kinesin ATPase) [K10396; EC 5.6.1.3]
- kif9 (128526924): kinesin family member 6/9 [K10397]
- kif6 (128536362): kinesin family member 6/9 [K10397]
- kif11 (128535802): kinesin family member 11 [K10398]
- kif15 (128529496): kinesin family member 15 [K10400]
- kif18a (128518389): kinesin family member 18A [K10401]
- kif20a (128507758): kinesin family member 20 [K10402]
- zgc:56231 (128519079): kinesin family member 20 [K10402]
- kif20ba (128536295): kinesin family member 20 [K10402]
- kif20bb (128541150): kinesin family member 20 [K10402]
- kif22 (128540888): kinesin family member 22 [K10403]
- kif26bb (128515185): kinesin family member 26 [K10404]
- kif26aa (128515390): kinesin family member 26 [K10404]
- kif26ab (128535593): kinesin family member 26 [K10404]
- kif26ba (128536132): kinesin family member 26 [K10404]
- kifc1 (128539580): kinesin family member C1 (minus-end-directed kinesin ATPase) [K10405; EC 5.6.1.4]
- si:ch211-257p13.3 (128519818): kinesin family member C2/C3 [K10406]
- kifc3 (128527711): kinesin family member C2/C3 [K10406]
- klc2 (128526077): kinesin light chain [K10407]
- klc1a (128528493): kinesin light chain [K10407]
- klc1b (128529007): kinesin light chain [K10407]
- klc3 (128533383): kinesin light chain [K10407]
- 128542841: kinesin light chain [K10407]
- dnah1 (128510941): dynein axonemal heavy chain 1 [K10408]
- si:dkey-233k19.3 (128520142): dynein axonemal heavy chain 11 isoform X1 [K10408]
- 128523941: LOW QUALITY PROTEIN: dynein axonemal heavy chain 7-like [K10408]
- dnai1.2 (128507764): dynein axonemal intermediate chain 1 [K10409]
- dnal1 (128536004): dynein axonemal light chain 1 [K10411]
- dnal4b (128518552): dynein axonemal light chain 4 [K10412]
- dnal4a (128544078): dynein axonemal light chain 4 [K10412]
- dync1h1 (128535853): dynein cytoplasmic 1 heavy chain [K10413]
- dync2h1 (128533008): dynein cytoplasmic 2 heavy chain [K10414]
- dync1i1a (128519395): dynein cytoplasmic 1 intermediate chain [K10415]
- dync1i1 (128520288): dynein cytoplasmic 1 intermediate chain [K10415]
- dync1i2a (128523987): dynein cytoplasmic 1 intermediate chain [K10415]
- dync1i2b (128526612): dynein cytoplasmic 1 intermediate chain [K10415]
- dync2li1 (128528701): dynein cytoplasmic 2 light intermediate chain [K10417]
- dynll2b (128508069): dynein light chain LC8-type [K10418]
- dynll1 (128530091): dynein light chain LC8-type [K10418]
- dynll2a (128533368): dynein light chain LC8-type [K10418]
- dynlrb1 (128511694): dynein light chain roadblock-type [K10419]
- dynlrb2 (128545471): dynein light chain roadblock-type [K10419]
- dynlt3 (128519088): dynein light chain Tctex-type 1/3 [K10420]
- dctn2 (128526120): dynactin 2 [K10424]
- dctn3 (128520446): dynactin 3 [K10425]
- dctn4 (128508056): dynactin 4 [K10426]
- dctn5 (128545090): dynactin 5 [K10427]
- dctn6 (128508656): dynactin 6 [K10428]
- dnai2b (128541492): dynein axonemal intermediate chain 2 [K11143]
- cenpe (128506676): centromeric protein E [K11498]
- 128510475: troponin C, skeletal muscle [K12042]
- tnnc2.2 (128510846): troponin C, skeletal muscle [K12042]
- tnnt2b (128526760): troponin T, cardiac muscle [K12045]
- tnnt2d (128531667): troponin T, cardiac muscle [K12045]
- tnnt2c (128533896): troponin T, cardiac muscle [K12045]
- tnnt2e (128534226): troponin T, cardiac muscle [K12045]
- tnnt3a (128512635): troponin T, fast skeletal muscle [K12046]
- tnnt3b (128518461): troponin T, fast skeletal muscle [K12046]
- acta2 (128541183): actin, aortic smooth muscle [K12313]
- acta1a (128507089): actin, alpha cardiac muscle [K12314]
- actc2 (128514799): actin, alpha cardiac muscle [K12314]
- actc1a (128514961): actin, alpha cardiac muscle [K12314]
- 128528335: actin, alpha cardiac muscle [K12314]
- acta1b (128528414): actin, alpha cardiac muscle [K12314]
- acte1 (128532298): actin, alpha cardiac muscle [K12314]
- 128536237: actin, alpha cardiac muscle [K12314]
- myo10 (128512990): myosin X [K12559]
- myo10l3 (128516585): myosin X [K12559]
- myo10l1 (128526060): myosin X [K12559]
- cmlc1 (128509334): myosin light chain 4 [K12750]
- 128512265: myosin light chain 4 [K12750]
- myl4 (128516178): myosin light chain 4 [K12750]
- zgc:153867 (128510204): myosin light chain 6 [K12751]
- myl6 (128526376): myosin light chain 6 [K12751]
- myl7 (128530162): myosin regulatory light chain 7 [K12754]
- myl9a (128510122): myosin regulatory light chain 9 [K12755]
- myl9b (128526301): myosin regulatory light chain 9 [K12755]
- 128512979: myosin regulatory light chain 10 [K12756]
- myl10 (128545570): myosin regulatory light chain 10 [K12756]
- myl12.1 (128522841): myosin regulatory light chain 12 [K12757]
- 128526661: myosin regulatory light chain 12 [K12757]
- 128541611: fast skeletal myosin light chain 2 [K12758]
- mylpfa (128544615): fast skeletal myosin light chain 2 [K12758]
- stard9 (128535604): StAR-related lipid transfer protein 9 [K16491]
- hook3 (128512176): protein HOOK3 [K16536]
- actr10 (128514665): actin-related protein 10 [K16576]
- bicdl2 (128512467): BICD family-like cargo adapter [K16756]
- si:ch211-235m3.5 (128513284): BICD family-like cargo adapter [K16756]
- bicdl1 (128530555): BICD family-like cargo adapter [K16756]
- kif23 (128528002): kinesin family member 23 [K17387]
- myo16 (128523925): myosin XVI [K17481]
- kif13a (128514040): kinesin family member 13 [K17914]
- kif13bb (128515011): kinesin family member 13 [K17914]
- kif13ba (128535501): kinesin family member 13 [K17914]
- kif14 (128542927): kinesin family member 14 [K17915]
- kif16ba (128506625): kinesin family member 16B [K17916]
- kif25 (128515265): kinesin family member 25 [K18627]
- kif7 (128543302): kinesin family member 7 [K18806]
- kif3b (128510524): kinesin family member 3B [K20196]
- 128514206: kinesin family member 3C [K20197]
- kif3cb (128535865): kinesin family member 3C [K20197]
- kif17 (128511501): kinesin family member 17 [K20198]
- myo7ba (128526416): myosin VIIb [K21868]
- myo7bb (128533505): myosin VIIb [K21868]
- kif21b (128511101): kinesin family member 21 [K24185]
- 128534227: kinesin family member 21 [K24185]
- kif21a (128545613): kinesin family member 21 [K24185]
- dnai3 (128510677): dynein axonemal intermediate chain 3 [K24722]
- dnai4 (128526105): dynein axonemal intermediate chain 4 [K24723]
- kifap3a (128515225): kinesin-associated protein 3 [K25388]
- kifap3b (128533729): kinesin-associated protein 3 [K25388]
- dynlt5 (128530335): dynein light chain Tctex-type 5 [K25421]
- 128512246: myosin XIX [K25838]
- kif19 (128540882): kinesin family member 19 [K26157]
